MapMan bin: Nutrient uptake > metal homeostasis > copper > regulation > copper homeostasis co-regulator (KIN17)
Species: Marchantia polymorpha
Database: MapMan bin assignment (PLAZA 5.0)
Identifier: 25.4.3.1.2
Parent bin: Nutrient uptake > metal homeostasis > copper > regulation

Genes assigned to this bin (1):
- Mapoly0087s0013
